# Fructose and mannose metabolism - Stygiolobus caldivivus
KEGG pathway csty00051
Organism: Stygiolobus caldivivus (Prokaryotes > Archaea > Thermoproteota > Stygiolobus)
Derived from the reference map by orthology, which does not show that the pathway is active here.
Class: Metabolism > Carbohydrate metabolism

## GDP-Man biosynthesis, Fru-6P => GDP-Man (module M01000, complete in this genome)
Step 1: D-Fructose 6-phosphate <=> D-Mannose 6-phosphate. D-Mannose 6-phosphate <=> D-Fructose 6-phosphate (R00772, EC 5.3.1.8). Catalysed by glucose/mannose-6-phosphate isomerase: KN1_07900.
Step 2: D-Mannose 6-phosphate <=> D-Mannose 1-phosphate (R01818, EC 5.4.2.8). Catalysed by phosphomannomutase / phosphoglucomutase: KN1_17050.
Step 3: D-Mannose 1-phosphate => GDP-mannose. GTP + D-Mannose 1-phosphate <=> Diphosphate + GDP-mannose (R00885, EC 2.7.7.13). Catalysed by mannose-1-phosphate guanylyltransferase: KN1_07490.

## Further reactions
- D-Fructose 1,6-bisphosphate => D-Fructose 6-phosphate. D-Fructose 1,6-bisphosphate + H2O <=> D-Fructose 6-phosphate + Orthophosphate (R00762, EC 3.1.3.11). Catalysed by fructose 1,6-bisphosphate aldolase/phosphatase: KN1_18790.
- D-Fructose 1,6-bisphosphate <=> D-Glyceraldehyde 3-phosphate. D-Fructose 1,6-bisphosphate <=> Glycerone phosphate + D-Glyceraldehyde 3-phosphate (R01068, EC 4.1.2.13). Catalysed by fructose 1,6-bisphosphate aldolase/phosphatase: KN1_18790; fructose-bisphosphate aldolase, class I: KN1_06780.
- D-Glyceraldehyde 3-phosphate <=> Glycerone phosphate (R01015, EC 5.3.1.1). Catalysed by triosephosphate isomerase (TIM): KN1_04560.
- D-Fructose 1-phosphate <=> Glycerone phosphate + D-Glyceraldehyde (R02568, EC 4.1.2.13). Catalysed by fructose 1,6-bisphosphate aldolase/phosphatase: KN1_18790; fructose-bisphosphate aldolase, class I: KN1_06780.
- D-Sorbitol <=> D-Fructose. D-Sorbitol + NAD+ <=> D-Fructose + NADH + H+ (R00875, EC 1.1.1.14). Catalysed by L-iditol 2-dehydrogenase: KN1_06940.
- L-Fuculose 1-phosphate => (S)-Lactaldehyde + Glycerone phosphate. L-Fuculose 1-phosphate <=> Glycerone phosphate + (S)-Lactaldehyde (R02262, EC 4.1.2.17). Catalysed by L-fuculose-phosphate aldolase: KN1_01330.

## Modules complete in this genome
- GDP-Man biosynthesis, Fru-6P => GDP-Man (M01000)
